CTP biosynthesis via de novo pathway in Planctomyces bekefii

Class: Pyrimidine metabolism. Proteins placed by automatic annotation (unreviewed entries).

Sub-pathway: UDP from UMP (UMPK route)
Step 1 of 1: UMP kinase (EC 2.7.4.22). Genes: pyrH (E3A20_01390, A0A5C6MDZ9)
  UMP + ATP = UDP + ADP [RHEA:24400]
